Organism: Acidianus sulfidivorans JP7. Proteins placed by automatic annotation (unreviewed entries).

Member: diphthine synthase (EC 2.1.1.98). Genes: dphB (DFR86_09775, A0A2U9IQL3)
  2-[(3S)-amino-3-carboxypropyl]-L-histidyl-[translation elongation factor 2] + 3 S-adenosyl-L-methionine = diphthine-[translation elongation factor 2] + 3 S-adenosyl-L-homocysteine + 3 H(+) [RHEA:36415]
Member: 2-(3-amino-3-carboxypropyl)histidine synthase (EC 2.5.1.108). Genes: dph2 (DFR86_08905, A0A2U9INT5)
  L-histidyl-[translation elongation factor 2] + S-adenosyl-L-methionine = 2-[(3S)-amino-3-carboxypropyl]-L-histidyl-[translation elongation factor 2] + S-methyl-5'-thioadenosine + H(+) [RHEA:36783]
Other members. Genes: DFR86_01210 (A0A2U9IJY2)

Pathway: peptidyl-diphthamide biosynthesis (protein modification) in Acidianus sulfidivorans JP7.
